Pathway: Glyoxylate and dicarboxylate metabolism - Bombus pascuorum (common carder bee)
KEGG pathway bpas00630
Organism: Bombus pascuorum (common carder bee) (Eukaryotes > Animals > Insects > Hymenoptera)
The steps and any description are KEGG's general ones. This genome's genes are matched to them by orthology.
Class: Metabolism > Carbohydrate metabolism

[Photorespiration (module M00532, partly present)]
(1) D-Ribulose 1,5-bisphosphate => 2-Phosphoglycolate + 3-Phospho-D-glycerate. Reaction R03140. No gene is listed for this step.
(2) 2-Phosphoglycolate => Glycolate. 2-Phosphoglycolate + H2O <=> Glycolate + Orthophosphate (R01334, EC 3.1.3.18). Catalysed by phosphoglycolate phosphatase: 132907455.
(3) Glycolate + Oxygen <=> Glyoxylate + Hydrogen peroxide (R00475, EC 1.1.3.15). Catalysed by (S)-2-hydroxy-acid oxidase: Hao (132912519).
(4) Hydrogen peroxide => Oxygen. 2 Hydrogen peroxide <=> Oxygen + 2 H2O (R00009, EC 1.11.1.6). Catalysed by catalase: Cat (132915716).
(5) From the product of step 3: Glyoxylate + L-Glutamate => 2-Oxoglutarate + Glycine. Glycine + 2-Oxoglutarate <=> Glyoxylate + L-Glutamate (R00372, EC 2.6.1.44). Catalysed by alanine-glyoxylate transaminase / serine-glyoxylate transaminase / serine-pyruvate transaminase: Agxt (132916857).
  Alternative to step 5: Glyoxylate => Glycine. L-Alanine + Glyoxylate <=> Pyruvate + Glycine (R00369, EC 2.6.1.44). Catalysed by alanine-glyoxylate transaminase / serine-glyoxylate transaminase / serine-pyruvate transaminase: Agxt.
(6) Glycine => L-Serine. 5,10-Methylenetetrahydrofolate + Glycine + H2O <=> Tetrahydrofolate + L-Serine (R00945, EC 2.1.2.1). Catalysed by glycine hydroxymethyltransferase: Shmt (132907044).
(7) L-Serine + Glyoxylate <=> Hydroxypyruvate + Glycine (R00588, EC 2.6.1.45). Catalysed by alanine-glyoxylate transaminase / serine-glyoxylate transaminase / serine-pyruvate transaminase: Agxt.
(8) Hydroxypyruvate => D-Glycerate. D-Glycerate + NAD+ <=> Hydroxypyruvate + NADH + H+ (R01388, EC 1.1.1.81). Catalysed by glyoxylate/hydroxypyruvate reductase: 132907204, 132909690. Alternatively: D-Glycerate + NADP+ <=> Hydroxypyruvate + NADPH + H+ (R01392, EC 1.1.1.79, 1.1.1.81). Catalysed by glyoxylate/hydroxypyruvate reductase: 132907204, 132909690.
(9) D-Glycerate => 3-Phospho-D-glycerate. Reaction R01514. No gene is listed for this step.
(10) From the product of step 7: Glycine => Ammonia. Glycine + Tetrahydrofolate + NAD+ <=> 5,10-Methylenetetrahydrofolate + Ammonia + CO2 + NADH + H+ (R01221, EC 1.4.1.27). Catalysed by glycine cleavage system P protein (glycine dehydrogenase): 132914744; dihydrolipoyl dehydrogenase: 132914118; glycine cleavage system T protein (aminomethyltransferase): 132913227; glycine cleavage system H protein: ppl (132916553).

[Glyoxylate cycle (module M00012, partly present)]
(1) Acetyl-CoA + Oxaloacetate <=> Citrate. Citrate + CoA <=> Acetyl-CoA + H2O + Oxaloacetate (R00351, EC 2.3.3.1). Catalysed by citrate synthase: 132916075, 132916088, 132907154.
(2) Citrate <=> cis-Aconitate. Citrate <=> cis-Aconitate + H2O (R01325, EC 4.2.1.3). Catalysed by aconitate hydratase: 132912258, mAcon1 (132913361).
(3) cis-Aconitate <=> Isocitrate. Isocitrate <=> cis-Aconitate + H2O (R01900, EC 4.2.1.3). Catalysed by aconitate hydratase: 132912258, mAcon1.
(4) Isocitrate => Glyoxylate. Reaction R00479. No gene is listed for this step.
(5) Acetyl-CoA + Glyoxylate => (S)-Malate. Reaction R00472 or R00473 then R10612. No gene is listed for this step.
(6) (S)-Malate <=> Oxaloacetate. (S)-Malate + NAD+ <=> Oxaloacetate + NADH + H+ (R00342, EC 1.1.1.37). Catalysed by malate dehydrogenase: 132914003, Mdh1 (132909446); malate dehydrogenase: 132910622, 132911171, Mdh2 (132914025).

[Further reactions]
  Acetyl-CoA => Acetoacetyl-CoA. 2 Acetyl-CoA <=> CoA + Acetoacetyl-CoA (R00238, EC 2.3.1.9). Catalysed by acetyl-CoA C-acetyltransferase: Acat1 (132910881), Acat2 (132908383).
  Glycolate <=> Glyoxylate. Glycolate + NADP+ <=> Glyoxylate + NADPH + H+ (R00465, EC 1.1.1.79). Catalysed by glyoxylate/hydroxypyruvate reductase: 132907204, 132909690.
  L-Glutamate => L-Glutamine. ATP + L-Glutamate + Ammonia <=> ADP + Orthophosphate + L-Glutamine (R00253, EC 6.3.1.2). Catalysed by glutamine synthetase: Gs2 (132906512).
  Hydroxypyruvate <=> 2-Hydroxy-3-oxopropanoate (R01394, EC 5.3.1.22). Catalysed by hydroxypyruvate isomerase: Gip (132915504).
  D-Glycerate => 2-Phospho-D-glycerate. D-Glycerate + ATP <=> 2-Phospho-D-glycerate + ADP (R08572, EC 2.7.1.165). Catalysed by glycerate 2-kinase: 132905913, 132904640.
  Acetate => Acetyl-CoA. ATP + Acetate + CoA <=> AMP + Diphosphate + Acetyl-CoA (R00235, EC 6.2.1.1). Catalysed by acetyl-CoA synthetase: AcCoAS (132904737).
  N-Formylderivatives => Formate. L-Formylkynurenine + H2O <=> Formate + L-Kynurenine (R01959, EC 3.5.1.9). Catalysed by arylformamidase: KFase (132906516).

[Compounds on the reference map, across all species]
Oxygen; CO2; Ammonia; Pyruvate; Acetyl-CoA; L-Glutamate; 2-Oxoglutarate; Hydrogen peroxide; Acetate; Oxaloacetate; Glycine; Succinate; Glyoxylate; Formate; L-Glutamine; L-Serine; Succinyl-CoA; Propanoyl-CoA; Glycerone phosphate; Butanoyl-CoA; (S)-Malate; Citrate; Glycolate; Hydroxypyruvate; 3-Phospho-D-glycerate; Oxalate; D-Glycerate; Glycolaldehyde; Isocitrate; Oxalyl-CoA; Acetoacetyl-CoA; cis-Aconitate; meso-Tartaric acid; 2-Phospho-D-glycerate; (S)-Methylmalonyl-CoA; Formyl-CoA; Crotonoyl-CoA; Pentanoyl-CoA; (R,R)-Tartaric acid; Dihydroxyfumarate; 2-Phosphoglycolate; 4-Hydroxy-2-oxoglutarate; 2-Hydroxy-3-oxopropanoate; D-Ribulose 1,5-bisphosphate; (R)-Methylmalonyl-CoA; Ethylene glycol; Mesaconate; 3-Ethylmalate; 3-Oxalomalate; 3-Propylmalate; Formyl phosphate; 2-Hydroxy-3-oxoadipate; 2-Hydroxy-3-oxosuccinate; trans-2,3-Epoxysuccinate; (R)-3-Hydroxybutanoyl-CoA; L-threo-3-Methylaspartate; L-Malyl-CoA; L-erythro-3-Methylmalyl-CoA; 2-Methylfumaryl-CoA; N-Formylderivatives; (2S)-Ethylmalonyl-CoA; (2S)-Methylsuccinyl-CoA; (2R)-Ethylmalonyl-CoA; D-Ribulose 1-phosphate

[Modules complete in this genome]
  Glycine cleavage system (M00621)

[Related pathways]
  Glycolysis / Gluconeogenesis; Citrate cycle (TCA cycle); Pentose phosphate pathway; Ascorbate and aldarate metabolism; Fatty acid degradation; Purine metabolism; Alanine, aspartate and glutamate metabolism; Glycine, serine and threonine metabolism; Pyruvate metabolism; Vitamin B6 metabolism; Nitrogen metabolism
